Anaplerotic Reactions in Scytonema hofmannii PCC 7110
Subsystem of EMBL GEMs Scytonema hofmannii PCC 7110, a genome-scale metabolic model of Scytonema hofmannii PCC 7110. It holds 4 reactions and 5 genes.
The model file names no subsystems; reactions are grouped by the subsystem or pathway that their identifiers have in BiGG, VMH, KEGG or MetaCyc, so a group may be only a fragment of its pathway.

reaction | equation | compartment | EC | gene rule | PMID
ME2: Malic enzyme (NADP) | L-Malate + Nicotinamide adenine dinucleotide phosphate → CO2 + Nicotinamide adenine dinucleotide phosphate - reduced + Pyruvate | cytosol | 1.1.1.40 | WP_017749106.1 | -
PPA: Inorganic diphosphatase | H2O + Diphosphate → H+ + 2 Phosphate | cytosol | 3.6.1.1 | WP_017742615.1 or WP_017748030.1 or WP_017748657.1 | -
PPA2: Inorganic triphosphatase | H2O + Inorganic triphosphate → H+ + Phosphate + Diphosphate | cytosol | 3.6.1.25 | WP_017742615.1 or WP_017748657.1 | -
PPC: Phosphoenolpyruvate carboxylase | CO2 + H2O + Phosphoenolpyruvate → H+ + Oxaloacetate + Phosphate | cytosol | 4.1.1.31 | WP_017740581.1 | -

Genes: WP_017749106.1, WP_017742615.1, WP_017748030.1, WP_017748657.1, WP_017740581.1